Tyrosine, Tryptophan, and Phenylalanine Metabolism in Pseudorhodobacter aquimaris KCTC 23043
Subsystem of EMBL GEMs Pseudorhodobacter aquimaris KCTC 23043, a genome-scale metabolic model of Pseudorhodobacter aquimaris KCTC 23043. It holds 21 reactions and 28 genes.
The model file names no subsystems; reactions are grouped by the subsystem or pathway that their identifiers have in BiGG, VMH, KEGG or MetaCyc, so a group may be only a fragment of its pathway.

reaction | equation | compartment | EC | gene rule | PMID
DDPA: 3-deoxy-D-arabino-heptulosonate 7-phosphate synthetase | D-Erythrose 4-phosphate + H2O + Phosphoenolpyruvate → 2-Dehydro-3-deoxy-D-arabino-heptonate 7-phosphate + Phosphate | cytosol | 2.5.1.54 | WP_050526307.1 | -
DHQS: 3-dehydroquinate synthase | 2-Dehydro-3-deoxy-D-arabino-heptonate 7-phosphate → 3-Dehydroquinate + Phosphate | cytosol | 4.2.3.4 | WP_050526294.1 | -
DHQTi: 3-dehydroquinate dehydratase, irreversible | 3-Dehydroquinate → 3-Dehydroshikimate + H2O | cytosol | 4.2.1.10 | WP_050527283.1 | -
SHK3Dr: Shikimate dehydrogenase | 3-Dehydroshikimate + H+ + NADPH ⇌ NADP+ + Shikimate | cytosol | 1.1.1.282 | WP_050526852.1 or WP_050527034.1 | -
SHKK: Shikimate kinase | ATP + Shikimate → ADP + H+ + Shikimate 5-phosphate | cytosol | 2.7.1.71 | WP_083444953.1 | -
PSCVT: 3-phosphoshikimate 1-carboxyvinyltransferase | Phosphoenolpyruvate + Shikimate 5-phosphate ⇌ 5-O-(1-Carboxyvinyl)-3-phosphoshikimate + Phosphate | cytosol | 2.5.1.19 | WP_050527880.1 | -
CHORS: Chorismate synthase | 5-O-(1-Carboxyvinyl)-3-phosphoshikimate → Chorismate + Phosphate | cytosol | 4.2.3.5 | WP_050526952.1 | -
ANS: Anthranilate synthase | Chorismate + L-Glutamine → Anthranilate + L-Glutamate + H+ + Pyruvate | cytosol | 4.1.3.27 | WP_050526344.1 and WP_050526346.1 | -
ANPRT: Anthranilate phosphoribosyltransferase | Anthranilate + 5-Phospho-alpha-D-ribose 1-diphosphate → Diphosphate + N-(5-Phospho-D-ribosyl)anthranilate | cytosol | 2.4.2.18 | WP_050526347.1 | -
PRAIi: Phosphoribosylanthranilate isomerase (irreversible) | N-(5-Phospho-D-ribosyl)anthranilate → 1-(2-Carboxyphenylamino)-1-deoxy-D-ribulose 5-phosphate | cytosol | 5.3.1.24 | WP_050527885.1 | -
IGPS: Indole-3-glycerol-phosphate synthase | 1-(2-Carboxyphenylamino)-1-deoxy-D-ribulose 5-phosphate + H+ → C'-(3-Indolyl)-glycerol 3-phosphate + CO2 + H2O | cytosol | 4.1.1.48 | WP_050526348.1 | -
TRPS1: Tryptophan synthase (indoleglycerol phosphate) | C'-(3-Indolyl)-glycerol 3-phosphate + L-Serine → Glyceraldehyde 3-phosphate + H2O + L-Tryptophan | cytosol | 4.2.1.20 | WP_050526723.1 and WP_050527887.1 | -
TRPS3: Tryptophan synthase (indoleglycerol phosphate) | C'-(3-Indolyl)-glycerol 3-phosphate → Glyceraldehyde 3-phosphate + Indole | cytosol | 4.2.1.20 | WP_050526723.1 | -
TRPS2: Tryptophan synthase (indole) | Indole + L-Serine → H2O + L-Tryptophan | cytosol | 4.2.1.20 | WP_050527887.1 | -
PHETA1: Phenylalanine transaminase | 2-Oxoglutarate + L-Phenylalanine ⇌ L-Glutamate + Phenylpyruvate | cytosol | 2.6.1.9 | WP_050525541.1 or WP_050526455.1 or WP_050526626.1 or WP_050526658.1 or WP_050526839.1 or WP_050526903.1 or WP_050526920.1 or WP_050528082.1 or WP_050528777.1 | -
TYRTA: Tyrosine transaminase | 2-Oxoglutarate + L-Tyrosine ⇌ 3-(4-Hydroxyphenyl)pyruvate + L-Glutamate | cytosol | 2.6.1.1, 2.6.1.5, 2.6.1.57 | WP_050525541.1 or WP_050526455.1 or WP_050526626.1 or WP_050526658.1 or WP_050526839.1 or WP_050528082.1 or WP_050528777.1 | -
IOR2b: Indolepyruvate ferredoxin oxidoreductase (phenylpyvurate) | CoA + Phenylpyruvate + Ferredoxin (oxidized form 4:2) ⇌ CO2 + H+ + Phenylacetyl-CoA + Ferredoxin (reduced form 4:2) | cytosol | - | - | -
CHORM: Chorismate mutase | Chorismate → Prephenate | cytosol | 5.4.99.5 | WP_050527783.1 or WP_050528031.1 or WP_050528496.1 | -
PPND: Prephenate dehydrogenase | NAD+ + Prephenate → 3-(4-Hydroxyphenyl)pyruvate + CO2 + NADH | cytosol | 1.3.1.12 | WP_050527880.1 or WP_050528496.1 or WP_050528776.1 | -
PPNDH: Prephenate dehydratase | H+ + Prephenate → CO2 + H2O + Phenylpyruvate | cytosol | 4.2.1.91 | WP_050527783.1 or WP_050528031.1 | -
INDPYRD: Indole 3 pyruvate decarboxylase | H+ + Indolepyruvate ⇌ CO2 + Indole 3 acetaldehyde | cytosol | 4.1.1.74 | - | -